(R)-mevalonate biosynthesis in Pleomassaria siparia CBS 279.74

Class: Metabolic intermediate biosynthesis. Proteins placed by automatic annotation (unreviewed entries).

Sub-pathway: (R)-mevalonate from acetyl-CoA
Step 3 of 3: hydroxymethylglutaryl-CoA reductase (NADPH) (EC 1.1.1.34). Genes: K504DRAFT_534817 (A0A6G1K5M0)
  (R)-mevalonate + 2 NADP(+) + CoA = (3S)-3-hydroxy-3-methylglutaryl-CoA + 2 NADPH + 2 H(+) [RHEA:15989]
